Chorismate biosynthesis in Xenorhabdus cabanillasii

Class: Metabolic intermediate biosynthesis. Proteins placed by automatic annotation (unreviewed entries).

Sub-pathway: chorismate from D-erythrose 4-phosphate and phosphoenolpyruvate
Step 1 of 7: 3-deoxy-7-phosphoheptulonate synthase (EC 2.5.1.54). Genes: BDD26_2875 (A0A3D9UF51), BDD26_1225 (A0A3D9UKP7), BDD26_3829 (A0A3D9UQD4)
  D-erythrose 4-phosphate + phosphoenolpyruvate + H2O = 7-phospho-2-dehydro-3-deoxy-D-arabino-heptonate + phosphate [RHEA:14717]
Step 2 of 7: 3-dehydroquinate synthase (EC 4.2.3.4). Genes: aroB (BDD26_1255, A0A3D9UB18)
  7-phospho-2-dehydro-3-deoxy-D-arabino-heptonate = 3-dehydroquinate + phosphate [RHEA:21968]
Step 3 of 7: 3-dehydroquinate dehydratase (EC 4.2.1.10). Genes: aroQ (BDD26_0492, A0A3D9UDE5)
  3-dehydroquinate = 3-dehydroshikimate + H2O [RHEA:21096]
Step 4 of 7: shikimate dehydrogenase (NADP(+)) (EC 1.1.1.25). Genes: aroE (BDD26_0251, A0A3D9UIB2)
  shikimate + NADP(+) = 3-dehydroshikimate + NADPH + H(+) [RHEA:17737]
Step 5 of 7: shikimate kinase (EC 2.7.1.71). Genes: aroK (BDD26_1197, A0A3D9UAM3), aroK (BDD26_1256, A0A3D9UFA4)
  shikimate + ATP = 3-phosphoshikimate + ADP + H(+) [RHEA:13121]
Step 6 of 7: 3-phosphoshikimate 1-carboxyvinyltransferase (EC 2.5.1.19). Genes: aroA (BDD26_3713, A0A3D9UVF8)
  3-phosphoshikimate + phosphoenolpyruvate = 5-O-(1-carboxyvinyl)-3-phosphoshikimate + phosphate [RHEA:21256]
Step 7 of 7: chorismate synthase (EC 4.2.3.5). Genes: aroC (BDD26_2460, A0A3D9UEH6)
  5-O-(1-carboxyvinyl)-3-phosphoshikimate = chorismate + phosphate [RHEA:21020]
